# Bacterial chemotaxis - Sulfidibacter corallicola
KEGG pathway scor02030
Organism: Sulfidibacter corallicola (Prokaryotes > Bacteria > Acidobacteriota > Sulfidibacter)
Projected from a reference pathway through KEGG orthologs, so not all of it need apply to this organism.
Class: Cellular Processes > Cell motility

[Interactions and regulation (reference wiring, genes placed by orthology)]
  J3U87_18710 [cheA] group (J3U87_18710 [cheA], J3U87_19715 [cheA], J3U87_24555 [cheA], J3U87_03815 [cheA], J3U87_15155 [cheA]) activates J3U87_02795 [cheY] group (J3U87_02795 [cheY], J3U87_09835 [cheY], J3U87_11360 [cheY], J3U87_14780 [cheY]), cheB/J3U87_18165 [cheB]/J3U87_01905 [cheB] and J3U87_09570 [cheV] by phosphorylation.
  cheB/J3U87_18165 [cheB]/J3U87_01905 [cheB] activates and inhibits J3U87_18700 [mcp] group (J3U87_18700 [mcp], J3U87_20985 [mcp], J3U87_21100 [mcp], J3U87_30825 [mcp], J3U87_22865 [mcp], J3U87_25385 [mcp], J3U87_26640 [mcp], J3U87_16960 [mcp]) by demethylation.
  J3U87_18700 [mcp] group activates the complex of J3U87_18705 [cheW]/J3U87_19720 [cheW]/J3U87_24545 [cheW] + J3U87_18710 [cheA] group.
  J3U87_02795 [cheY] group acts indirectly on the complex of fliN + fliM + fliG.
  J3U87_02795 [cheY] group dissociates from J3U87_15435 [cheC].
  J3U87_15435 [cheC] binds J3U87_18175 [cheD]/J3U87_09825 [cheD].
  J3U87_18175 [cheD]/J3U87_09825 [cheD] activates J3U87_18700 [mcp] group.
  The complex of fliN + fliM + fliG acts indirectly on the complex of J3U87_30040 [motA]/J3U87_15410 [motA] + J3U87_15415 [motB].
  J3U87_18170 [cheR] group (J3U87_18170 [cheR], J3U87_24535 [cheR], J3U87_28155 [cheR], J3U87_07075 [cheR], J3U87_16550 [cheR]) activates and inhibits J3U87_18700 [mcp] group by methylation.
  J3U87_11795 [cheX]/J3U87_12160 [cheX] inhibits J3U87_02795 [cheY] group by dephosphorylation.
  fliN inhibits J3U87_02795 [cheY] group by dephosphorylation.

[Genes]
  J3U87_18700: PAS domain-containing protein [K03406]
  J3U87_20985: PAS domain S-box protein [K03406]
  J3U87_21100: HAMP domain-containing protein [K03406]
  J3U87_30825: methyl-accepting chemotaxis protein [K03406]
  J3U87_22865: methyl-accepting chemotaxis protein [K03406]
  J3U87_25385: methyl-accepting chemotaxis protein [K03406]
  J3U87_26640: methyl-accepting chemotaxis protein [K03406]
  J3U87_16960: HAMP domain-containing protein [K03406]
  J3U87_18710: chemotaxis protein CheA [K03407; EC 2.7.13.3]
  J3U87_19715: chemotaxis protein CheW [K03407; EC 2.7.13.3]
  J3U87_24555: chemotaxis protein CheW [K03407; EC 2.7.13.3]
  J3U87_03815: chemotaxis protein CheA [K03407; EC 2.7.13.3]
  J3U87_15155: chemotaxis protein CheA [K03407; EC 2.7.13.3]
  J3U87_18705: purine-binding chemotaxis protein CheW [K03408]
  J3U87_19720: purine-binding chemotaxis protein CheW [K03408]
  J3U87_24545: chemotaxis protein CheW [K03408]
  J3U87_02795: response regulator [K03413]
  J3U87_09835: response regulator [K03413]
  J3U87_11360: response regulator [K03413]
  J3U87_14780: response regulator [K03413]
  J3U87_15435: hypothetical protein [K03410]
  J3U87_11795: chemotaxis protein CheX [K03409]
  J3U87_12160: chemotaxis protein CheX [K03409]
  J3U87_18165: chemotaxis response regulator protein-glutamate methylesterase [K03412; EC 3.1.1.61, 3.5.1.44]
  cheB (J3U87_19725): chemotaxis-specific protein-glutamate methyltransferase CheB [K03412; EC 3.1.1.61, 3.5.1.44]
  cheB (J3U87_24540): chemotaxis-specific protein-glutamate methyltransferase CheB [K03412; EC 3.1.1.61, 3.5.1.44]
  J3U87_01905: chemotaxis protein CheB [K03412; EC 3.1.1.61, 3.5.1.44]
  J3U87_09570: chemotaxis protein CheV [K03415]
  J3U87_18175: chemotaxis protein CheD [K03411; EC 3.5.1.44]
  J3U87_09825: chemotaxis protein CheD [K03411; EC 3.5.1.44]
  J3U87_18170: protein-glutamate O-methyltransferase CheR [K00575; EC 2.1.1.80]
  J3U87_24535: protein-glutamate O-methyltransferase CheR [K00575; EC 2.1.1.80]
  J3U87_28155: protein-glutamate O-methyltransferase CheR [K00575; EC 2.1.1.80]
  J3U87_07075: hypothetical protein [K00575; EC 2.1.1.80]
  J3U87_16550: hypothetical protein [K00575; EC 2.1.1.80]
  fliG (J3U87_06115): flagellar motor switch protein FliG [K02410]
  fliM (J3U87_08115): flagellar motor switch protein FliM [K02416]
  fliN (J3U87_08110): flagellar motor switch protein FliN [K02417]
  fliN (J3U87_08165): flagellar motor switch protein FliN [K02417]
  J3U87_30040: hypothetical protein [K02556]
  J3U87_15410: MotA/TolQ/ExbB proton channel family protein [K02556]
  J3U87_15415: OmpA family protein [K02557]
